A KEGG organism pathway
Organism: Anoplopoma fimbria (sablefish) (Eukaryotes > Animals > Fishes > other Teleostei)
The steps and any description are KEGG's general ones. This genome's genes are matched to them by orthology.

Genes:
  hspa8b (129089608): heat shock protein family A (Hsp70) member 8b [K03283]
  129099116: LOW QUALITY PROTEIN: heat shock 70 kDa protein 1-like [K03283]
  129099117: heat shock 70 kDa protein 1-like [K03283]
  hspa1b (129100425): heat shock 70 kDa protein-like [K03283]
  hsc70 (129110116): heat shock cognate 71 kDa protein [K03283]
  hspa8 (129113380): LOW QUALITY PROTEIN: heat shock cognate 71 kDa protein [K03283]
  snw1 (129106875): SNW domain-containing protein 1 [K06063]
  ppie (129103049): peptidyl-prolyl cis-trans isomerase E [K09564; EC 5.2.1.8]
  ppih (129099655): peptidyl-prolyl cis-trans isomerase H [K09567; EC 5.2.1.8]
  prpf19 (129090145): pre-mRNA-processing factor 19 [K10599; EC 2.3.2.27]
  snrpb (129105841): small nuclear ribonucleoprotein-associated proteins B and B' [K11086]
  snrpd1 (129097358): small nuclear ribonucleoprotein D1 [K11087]
  snrpd3l (129102600): small nuclear ribonucleoprotein D3 polypeptide, like [K11088]
  snrpa (129096442): U1 small nuclear ribonucleoprotein A [K11091]
  snrpa1 (129106953): U2 small nuclear ribonucleoprotein A' [K11092]
  snrnp70 (129098552): U1 small nuclear ribonucleoprotein 70kDa [K11093]
  snrpb2 (129095271): U2 small nuclear ribonucleoprotein B'' [K11094]
  snrpc (129106201): U1 small nuclear ribonucleoprotein C [K11095]
  snrpd2 (129091351): small nuclear ribonucleoprotein D2 [K11096]
  snrpe (129105912): small nuclear ribonucleoprotein E [K11097]
  snrpf (129112602): small nuclear ribonucleoprotein F [K11098]
  snrpg (129100096): small nuclear ribonucleoprotein G [K11099]
  sart1 (129095962): U4/U6.U5 tri-snRNP-associated protein 1 [K11984]
  lsm2 (129094433): smx5 [K12621]
  lsm3 (129105989): snRNA-associated Sm-like protein LSm3 [K12622]
  lsm4 (129094862): U6 snRNA-associated Sm-like protein LSm4 [K12623]
  lsm5 (129110933): U6 snRNA-associated Sm-like protein LSm5 [K12624]
  lsm6 (129096151): U6 snRNA-associated Sm-like protein LSm6 [K12625]
  lsm7 (129094197): U6 snRNA-associated Sm-like protein LSm7 [K12626]
  lsm8 (129112614): LSM8 homolog, U6 small nuclear RNA associated [K12627]
  prpf4 (129102713): U4/U6 small nuclear ribonucleoprotein PRP4 [K12662]
  ppil1 (129105514): peptidyl-prolyl cis-trans isomerase-like 1 [K12733; EC 5.2.1.8]
  hnrnpa1b (129099224): heterogeneous nuclear ribonucleoprotein A1b [K12741]
  hnrnpa3 (129104240): heterogeneous nuclear ribonucleoprotein A3 isoform X1 [K12741]
  ddx46 (129113586): probable ATP-dependent RNA helicase DDX46 [K12811; EC 5.6.2.7]
  dhx16 (129109143): pre-mRNA-splicing factor ATP-dependent RNA helicase DHX16 [K12813; EC 5.6.2.6]
  dhx38 (129101474): pre-mRNA-splicing factor ATP-dependent RNA helicase PRP16 [K12815; EC 5.6.2.6]
  cdc40 (129107380): pre-mRNA-processing factor 17 [K12816]
  prpf18 (129108130): pre-mRNA-splicing factor 18 [K12817]
  129090965: ATP-dependent RNA helicase DHX8 [K12818; EC 5.6.2.6]
  129090966: LOW QUALITY PROTEIN: ATP-dependent RNA helicase DHX8-like [K12818; EC 5.6.2.6]
  slu7 (129090196): pre-mRNA-processing factor SLU7 [K12819]
  dhx15 (129093252): pre-mRNA-splicing factor ATP-dependent RNA helicase DHX15 isoform X1 [K12820; EC 5.6.2.6]
  129096355: ATP-dependent RNA helicase DHX15 [K12820; EC 5.6.2.6]
  prpf40a (129104175): pre-mRNA-processing factor 40 [K12821]
  rbm25a (129103328): RNA-binding protein 25 [K12822]
  rbm25b (129107110): RNA-binding protein 25 [K12822]
  129095452: probable ATP-dependent RNA helicase DDX5 [K12823; EC 5.6.2.7]
  ddx5 (129098401): probable ATP-dependent RNA helicase DDX5 isoform X1 [K12823; EC 5.6.2.7]
  129113729: transcription elongation regulator 1 [K12824]
  sf3a1 (129101092): splicing factor 3A subunit 1 [K12825]
  sf3a2 (129114760): splicing factor 3A subunit 2 [K12826]
  sf3a3 (129097044): splicing factor 3A subunit 3 [K12827]
  sf3b1 (129104434): splicing factor 3B subunit 1 [K12828]
  sf3b2 (129093346): splicing factor 3B subunit 2 [K12829]
  sf3b3 (129108464): splicing factor 3B subunit 3 [K12830]
  sf3b4 (129097462): splicing factor 3B subunit 4 [K12831]
  sf3b5 (129092465): splicing factor 3B subunit 5 [K12832]
  sf3b6 (129107244): pre-mRNA branch site protein p14 [K12833]
  phf5a (129091610): PHD finger-like domain-containing protein 5A [K12834]
  ddx42 (129097904): ATP-dependent RNA helicase DDX42 [K12835; EC 5.6.2.7]
  u2af1 (129104579): splicing factor U2AF 35 kDa subunit [K12836]
  129111764: splicing factor U2AF 35 kDa subunit [K12836]
  129098642: splicing factor U2AF 65 kDa subunit [K12837]
  u2af2a (129109640): splicing factor U2AF 65 kDa subunit [K12837]
  puf60b (129110764): poly(U)-binding-splicing factor PUF60 [K12838]
  smndc1 (129092795): survival of motor neuron-related-splicing factor 30 [K12839]
  rbm17 (129112455): splicing factor 45 [K12840]
  cherp (129089146): calcium homeostasis endoplasmic reticulum protein [K12841]
  u2surp (129111039): U2-associated protein SR140 [K12842]
  zgc:163098 (129113118): U2-associated protein SR140 [K12842]
  prpf3 (129109401): U4/U6 small nuclear ribonucleoprotein PRP3 [K12843]
  prpf31 (129109484): U4/U6 small nuclear ribonucleoprotein PRP31 [K12844]
  snu13b (129091343): U4/U6 small nuclear ribonucleoprotein SNU13 [K12845]
  snrnp27 (129101844): U4/U6.U5 tri-snRNP-associated protein 3 [K12846]
  usp39 (129101245): U4/U6.U5 tri-snRNP-associated protein 2 [K12847]
  zmat2 (129113248): U4/U6.U5 tri-snRNP component SNU23 [K12848]
  prpf38a (129094317): pre-mRNA-splicing factor 38A [K12849]
  prpf38b (129115255): pre-mRNA-splicing factor 38B [K12850]
  eftud2 (129097937): 116 kDa U5 small nuclear ribonucleoprotein component [K12852]
  snrnp200 (129100796): U5 small nuclear ribonucleoprotein 200 kDa helicase [K12854; EC 5.6.2.6]
  prpf6 (129100053): pre-mRNA-processing factor 6 [K12855]
  prpf8 (129108427): pre-mRNA-processing factor 8 [K12856]
  snrnp40 (129097123): Prp8 binding protein [K12857]
  ddx23 (129099974): probable ATP-dependent RNA helicase DDX23 isoform X1 [K12858; EC 5.6.2.7]
  txnl4a (129097236): U5 snRNP protein, DIM1 family [K12859]
  cdc5l (129092277): pre-mRNA-splicing factor CDC5/CEF1 [K12860]
  bcas2 (129100172): pre-mRNA-splicing factor SPF27 [K12861]
  plrg1 (129095870): pleiotropic regulator 1 [K12862]
  cwc15 (129113700): protein CWC15 [K12863]
  ctnnbl1 (129099771): beta-catenin-like protein 1 [K12864]
  pqbp1 (129099644): polyglutamine-binding protein 1 [K12865]
  wbp11 (129098656): WW domain-binding protein 11 [K12866]
  xab2 (129098859): pre-mRNA-splicing factor SYF1 [K12867]
  syf2 (129103370): pre-mRNA-splicing factor SYF2 [K12868]
  crnkl1 (129107195): crooked neck [K12869]
  isy1 (129105913): pre-mRNA-splicing factor ISY1 [K12870]
  ccdc12 (129108974): coiled-coil domain-containing protein 12 [K12871]
  rbm22 (129089937): pre-mRNA-splicing factor RBM22/SLT11 [K12872]
  bud31 (129099159): bud site selection protein 31 [K12873]
  aqr (129103980): intron-binding protein aquarius [K12874]
  acin1a (129089372): apoptotic chromatin condensation inducer in the nucleus [K12875]
  acin1b (129093788): LOW QUALITY PROTEIN: apoptotic chromatin condensation inducer 1b [K12875]
  rbm8a (129109245): RNA-binding protein 8A isoform X1 [K12876]
  magoh (129094268): protein mago nashi homolog [K12877]
  thoc1 (129088846): THO complex subunit 1 [K12878]
  thoc2 (129113106): THO complex subunit 2 isoform X1 [K12879]
  thoc3 (129090268): THO complex subunit 3 [K12880]
  129095987: THO complex subunit 4-like [K12881]
  alyref (129098542): LOW QUALITY PROTEIN: THO complex subunit 4 [K12881]
  ncbp1 (129090142): nuclear cap-binding protein subunit 1 [K12882]
  ncbp2 (129094220): nuclear cap-binding protein subunit 2 [K12883]
  hnrnpcb (129093582): heterogeneous nuclear ribonucleoprotein C1/C2 [K12884]
  129111111: heterogeneous nuclear ribonucleoprotein C1/C2 [K12884]
  rbmx (129089833): heterogeneous nuclear ribonucleoprotein G [K12885]
  hnrnpk (129101802): heterogeneous nuclear ribonucleoprotein K [K12886]
  hnrpkl (129102079): heterogeneous nuclear ribonucleoprotein K [K12886]
  hnrnpm (129094665): heterogeneous nuclear ribonucleoprotein M [K12887]
  hnrnpub (129107033): heterogeneous nuclear ribonucleoprotein U [K12888]
  srsf1a (129111166): serine/arginine-rich splicing factor 1A [K12890]
  129113037: serine/arginine-rich splicing factor 1B-like [K12890]
  srsf2a (129090939): LOW QUALITY PROTEIN: serine and arginine rich splicing factor 2a [K12891]
  srsf2b (129098748): serine/arginine-rich splicing factor 2b isoform X1 [K12891]
  srsf3a (129105341): serine/arginine-rich splicing factor 3a isoform X1 [K12892]
  srsf3b (129105566): serine/arginine-rich splicing factor 3b [K12892]
  srsf4 (129097351): serine/arginine-rich splicing factor 4 [K12893]
  129100344: serine/arginine-rich splicing factor 6-like isoform X1 [K12893]
  srsf5a (129103179): LOW QUALITY PROTEIN: serine and arginine rich splicing factor 5a [K12893]
  srsf5b (129106744): serine and arginine rich splicing factor 5b isoform X1 [K12893]
  srsf7a (129111923): serine and arginine rich splicing factor 7a [K12896]
  tra2a (129097062): transformer-2 protein [K12897]
  129103217: transformer-2 protein [K12897]
  tra2b (129104480): transformer-2 protein [K12897]
  129097165: serine/arginine-rich splicing factor 10 [K12900]
  srsf10a (129109407): serine/arginine-rich splicing factor 10 [K12900]
  eif4a3 (129095549): eukaryotic initiation factor 4A-III [K13025; EC 5.6.2.7]
  129093374: splicing factor 1 [K13095]
  taf15 (129094192): RNA-binding protein FUS [K13098]
  fus (129098485): RNA-binding protein FUS [K13098]
  gpkow (129099643): G patch domain and KOW motifs-containing protein [K13101]
  bud13 (129113745): pre-mRNA-splicing factor CWC26 [K13106]
  rbmx2 (129113279): RNA-binding motif protein, X-linked 2 [K13107]
  snip1 (129109840): smad nuclear-interacting protein 1 [K13108]
  thoc5 (129101319): THO complex subunit 5 homolog [K13174]
  thoc6 (129098036): THO complex subunit 6 homolog isoform X1 [K13175]
  thoc7 (129106055): THO complex subunit 7 homolog [K13176]
  129115154: LOW QUALITY PROTEIN: THO complex subunit 7 homolog [K13176]
  129111130: U2 spliceosomal RNA [K14277]
  129089458: U5 spliceosomal RNA [K14279]
  129089460: U5 spliceosomal RNA [K14279]
  129091859: U5 spliceosomal RNA [K14279]
  129111137: U5 spliceosomal RNA [K14279]
  129111138: U5 spliceosomal RNA [K14279]
  129114383: U5 spliceosomal RNA [K14279]
  129114395: U5 spliceosomal RNA [K14279]
  129114722: U5 spliceosomal RNA [K14279]
  129114966: U5 spliceosomal RNA [K14279]
  129115114: U5 spliceosomal RNA [K14279]
  129115118: U5 spliceosomal RNA [K14279]
  129116193: U5 spliceosomal RNA [K14279]
  129117073: U5 spliceosomal RNA [K14279]
  129100438: U6 spliceosomal RNA [K14280]
  casc3 (129098023): LOW QUALITY PROTEIN: protein CASC3 [K14323]
  srsf9 (129102311): serine/arginine-rich splicing factor 9 [K21123]
  cwc25 (129096064): pre-mRNA-splicing factor CWC25 [K28450]
  yju2 (129103589): splicing factor YJU2 [K28527]

The pathway described above: Spliceosome - Anoplopoma fimbria (sablefish)
KEGG pathway afb03040
Class: Genetic Information Processing > Transcription
